Organism: Nitratireductor mangrovi. Proteins placed by automatic annotation (unreviewed entries).

Sub-pathway: pyridoxal 5'-phosphate from pyridoxine 5'-phosphate
Step 1 of 1: pyridoxal 5'-phosphate synthase (EC 1.4.3.5). Genes: pdxH (FQ775_08860, A0A5B8L6E1)
  pyridoxine 5'-phosphate + O2 = pyridoxal 5'-phosphate + H2O2 [RHEA:15149]
  pyridoxamine 5'-phosphate + O2 + H2O = pyridoxal 5'-phosphate + H2O2 + NH4(+) [RHEA:15817]

Pathway: pyridoxal 5'-phosphate salvage (cofactor metabolism) in Nitratireductor mangrovi.
